Organism: Ectopseudomonas oleovorans. Proteins placed by automatic annotation (unreviewed entries).

Sub-pathway: acetoacetate from (S)-3-hydroxy-3-methylglutaryl-CoA
Step 1 of 1: hydroxymethylglutaryl-CoA lyase (EC 4.1.3.4). Genes: DBO86_01935 (A0A2T5PSB0)
  (3S)-3-hydroxy-3-methylglutaryl-CoA = acetoacetate + acetyl-CoA [RHEA:24404]

Pathway: (S)-3-hydroxy-3-methylglutaryl-CoA degradation (metabolic intermediate metabolism) in Ectopseudomonas oleovorans.
